Organism: Nocardioides terrae. Proteins placed by automatic annotation (unreviewed entries).

Sub-pathway: UMP from uracil
Step 1 of 1: uracil phosphoribosyltransferase (EC 2.4.2.9). Genes: upp (SAMN04487968_102285, A0A1I1EYA3)
  UMP + diphosphate = 5-phospho-alpha-D-ribose 1-diphosphate + uracil [RHEA:13017]

Pathway: UMP biosynthesis via salvage pathway (pyrimidine metabolism) in Nocardioides terrae.
